# Redox homeostasis > thiol-based redox regulation > thioredoxin reductase activities > ferredoxin-dependent thioredoxin reductase (FTR) complex > subunit beta

Organism: Oryza sativa Japonica Group
Source: MapMan bin assignment (MapMan store resource 541)

Genes assigned to this bin (1):
- LOC4346508 (ferredoxin-thioredoxin reductase catalytic chain, chloroplastic-like)

Identifier: 10.4.1.2.2
Parent bin: Redox homeostasis > thiol-based redox regulation > thioredoxin reductase activities > ferredoxin-dependent thioredoxin reductase (FTR) complex
